Pathway: D-Amino acid metabolism - Paenibacillus marchantiae
KEGG pathway pmah00470
Organism: Paenibacillus marchantiae (Prokaryotes > Bacteria > Bacilli > Paenibacillus)
Projected from a reference pathway through KEGG orthologs, so not all of it need apply to this organism.
Class: Metabolism > Metabolism of other amino acids

## Reactions
- L-Alanine <=> D-Alanine (R00401, EC 5.1.1.1). Catalysed by alanine racemase: alr (PTQ21_20215), alr (PTQ21_11925).
- D-Alanine => D-Alanyl-D-alanine. ATP + 2 D-Alanine <=> ADP + Orthophosphate + D-Alanyl-D-alanine (R01150, EC 6.3.2.4). Catalysed by D-alanine-D-alanine ligase: PTQ21_04285, PTQ21_08565.
- D-Glutamine => D-Glutamate. D-Glutamine + H2O <=> D-Glutamate + Ammonia (R01579, EC 3.5.1.2). Catalysed by glutaminase: glsA (PTQ21_26470); phosphoribosylformylglycinamidine synthase subunit PurQ / glutaminase: purQ (PTQ21_08885).
- D-Glutamate => UDP-N-acetylmuramoyl-L-alanyl-D-glutamate. ATP + UDP-N-acetylmuramoyl-L-alanine + D-Glutamate <=> ADP + Orthophosphate + UDP-N-acetylmuramoyl-L-alanyl-D-glutamate (R02783, EC 6.3.2.9). Catalysed by UDP-N-acetylmuramoylalanine--D-glutamate ligase: murD (PTQ21_27365).
- L-Glutamate <=> D-Glutamate (R00260, EC 5.1.1.3). Catalysed by glutamate racemase: murI (PTQ21_13915), racE (PTQ21_15220).
- LL-2,6-Diaminoheptanedioate <=> meso-2,6-Diaminoheptanedioate (R02735, EC 5.1.1.7). Catalysed by diaminopimelate epimerase: dapF (PTQ21_26615).
- meso-2,6-Diaminoheptanedioate => L-Lysine. meso-2,6-Diaminoheptanedioate <=> L-Lysine + CO2 (R00451, EC 4.1.1.20). Catalysed by diaminopimelate decarboxylase: lysA (PTQ21_25800).
